Target: Cct3
Organism: Rattus norvegicus (translated from human by orthology)
Identifier: Q6P502
Protein name: T-complex protein 1 subunit gamma

Regulation collected from pathway and interaction resources:
- A0A0G2K8Y1 acts on Cct3 [HINT, PhosphoPoint, SPIKE; PMID 14743216, 32707033, 17145710]
- Raf1 acts on Cct3 [HINT, HPRD, IntAct, PhosphoPoint, SPIKE; PMID 12620389, 37045861, 16189514]
- A6IH00 acts on Cct3 [PhosphoPoint, SPIKE; PMID 14743216, 17145710]
- Map3k1 acts on Cct3 [PhosphoPoint, SPIKE; PMID 14743216, 17145710]
- Signalling regulators without a cited paper, each acts on Cct3: A6J4J4 [SPIKE]
- Binding partners, no direction known: A0A8I6A6N4 [HPRD, HuRI, IntAct, SPIKE; PMID 16189514, 32296183]; Atg10 [SPIKE; PMID 20562859]; Atg3 [SPIKE; PMID 20562859]; Eif2b2 [HPRD, SPIKE; PMID 16169070]; Hnrnpa0 [HPRD, SPIKE; PMID 16169070]; Hspa8 [HPRD, SPIKE; PMID 10635329, 16189514]; Mapk6 [HINT, Lit-BM-17, SPIKE; PMID 26972000, 20936779]; Pafah1b2 [HPRD, SPIKE; PMID 16169070]; Pdcl [HINT, HuRI, IntAct; PMID 33961781, 37852256, 32296183]; Pdcl [HINT, HuRI, IntAct; PMID 33961781, 37852256, 32296183]; Tecpr1 [SPIKE; PMID 20562859]; Xrcc6 [HPRD, SPIKE; PMID 15383276, 16713569]